A KEGG organism pathway
Organism: Sporosarcina pasteurii (Prokaryotes > Bacteria > Bacilli > Sporosarcina)
Genes are placed on KEGG's reference pathway by orthology. The organism may not use every step.

[Reactions]
  D-Glucose 1-phosphate <=> D-Glucose 6-phosphate (R08639, EC 5.4.2.2). Catalysed by phosphoglucomutase: E2C16_10855.
  alpha,alpha-Trehalose => D-Glucose + beta-D-Glucose 1-phosphate. alpha,alpha-Trehalose + Orthophosphate <=> D-Glucose + beta-D-Glucose 1-phosphate (R02727, EC 2.4.1.64). Catalysed by alpha,alpha-trehalose phosphorylase: E2C16_10215.
  beta-D-Glucose 1-phosphate <=> D-Glucose 6-phosphate (R11310, EC 5.4.2.6). Catalysed by beta-phosphoglucomutase: pgmB (E2C16_10220).
  D-Glucose 6-phosphate <=> D-Fructose 6-phosphate (R00771, EC 5.3.1.9). Catalysed by glucose-6-phosphate isomerase: E2C16_10250.
  Starch <=> Dextrin + Maltose (R02112, EC 3.2.1.133). Catalysed by cyclomaltodextrinase / maltogenic alpha-amylase / neopullulanase: E2C16_09745.
  Cyclomaltodextrin => Maltodextrin. Cyclomaltodextrin + H2O <=> Maltodextrin (R03122, EC 3.2.1.54). Catalysed by cyclomaltodextrinase / maltogenic alpha-amylase / neopullulanase: E2C16_09745.
  Maltodextrin => Maltose. Maltodextrin + H2O <=> Maltose (R11262, EC 3.2.1.133). Catalysed by cyclomaltodextrinase / maltogenic alpha-amylase / neopullulanase: E2C16_09745.

[Compounds on the reference map, across all species]
UDP-glucose; D-Glucose; D-Fructose 6-phosphate; Sucrose; D-Glucose 6-phosphate; D-Fructose; D-Glucose 1-phosphate; Cellobiose; Maltose; Isomaltose; Starch; Dextran; GDP-glucose; ADP-glucose; CDP-glucose; beta-D-Glucose 1-phosphate; alpha,alpha'-Trehalose 6-phosphate; Amylose; Dextrin; Cellulose; beta-D-Glucoside; 1,3-beta-D-Glucan; Cyclomaltodextrin; alpha,alpha-Trehalose; alpha-D-Glucose 1,6-bisphosphate; Levanbiose; Cellodextrin; Maltodextrin; Sucrose 6'-phosphate; Maltose 6'-phosphate; (2,1-beta-D-Fructosyl)n; 6-Phospho-beta-D-glucosyl-(1,4)-D-glucose; 3-Ketosucrose; Levan; 1-alpha-D-[(1->4)-alpha-D-Glucosyl](n-1)-alpha-D-glucopyranoside; Sucrose 6-phosphate; alpha-Maltose 1-phosphate

This pathway is Starch and sucrose metabolism - Sporosarcina pasteurii.
KEGG pathway spae00500
Class: Metabolism > Carbohydrate metabolism

[Related pathways]
  Glycolysis / Gluconeogenesis; Mycolic acid biosynthesis; Amino sugar and nucleotide sugar metabolism
